MapMan bin: Amino acid metabolism > biosynthesis > shikimate family > shikimate pathway > 3-dehydroquinate synthase
Species: Aegilops tauschii
Database: MapMan bin assignment (PLAZA 5.0)
Identifier: 4.1.5.1.2
Parent bin: Amino acid metabolism > biosynthesis > shikimate family > shikimate pathway

Genes assigned to this bin (1):
- AET5Gv20761100
